7,8-dihydroneopterin triphosphate biosynthesis in Polaribacter haliotis

Class: Cofactor biosynthesis. Proteins placed by automatic annotation (unreviewed entries).

Sub-pathway: 7,8-dihydroneopterin triphosphate from GTP
Step 1 of 1: GTP cyclohydrolase I (EC 3.5.4.16). Genes: folE (H9I45_01135, A0A7L8AGK6), folE (H9I45_06100, A0A7L8AJ57)
  GTP + H2O = 7,8-dihydroneopterin 3'-triphosphate + formate + H(+) [RHEA:17473]
